alpha-Linolenic acid metabolism - Candidozyma auris
KEGG pathway caur00592
Organism: Candidozyma auris (Eukaryotes > Fungi > Ascomycetes > Pichiomycetes)
Derived from the reference map by orthology, which does not show that the pathway is active here.
Class: Metabolism > Lipid metabolism

[Reactions]
  OPC8-CoA => trans-2-Enoyl-OPC8-CoA. OPC8-CoA + FAD <=> trans-2-Enoyl-OPC8-CoA + FADH2 (R07888, EC 1.3.3.6). Catalysed by acyl-CoA oxidase: CJI96_0000202, CJI96_0000203, CJI96_0002161.
  3-Oxo-OPC8-CoA => OPC6-CoA. OPC6-CoA + Acetyl-CoA <=> CoA + 3-Oxo-OPC8-CoA (R07891, EC 2.3.1.16). Catalysed by acetyl-CoA acyltransferase 1: CJI96_0003648.
  OPC6-CoA => trans-2-Enoyl-OPC6-CoA. OPC6-CoA + FAD <=> trans-2-Enoyl-OPC6-CoA + FADH2 (R07892, EC 1.3.3.6). Catalysed by acyl-CoA oxidase: CJI96_0000202, CJI96_0000203, CJI96_0002161.
  3-Oxo-OPC6-CoA => OPC4-CoA. OPC4-CoA + Acetyl-CoA <=> CoA + 3-Oxo-OPC6-CoA (R07895, EC 2.3.1.16). Catalysed by acetyl-CoA acyltransferase 1: CJI96_0003648.
  OPC4-CoA => trans-2-Enoyl-OPC4-CoA. OPC4-CoA + FAD <=> trans-2-Enoyl-OPC4-CoA + FADH2 (R07896, EC 1.3.3.6). Catalysed by acyl-CoA oxidase: CJI96_0000202, CJI96_0000203, CJI96_0002161.
  3-Oxo-OPC4-CoA => (+)-7-Isojasmonic acid CoA. (+)-7-Isojasmonic acid CoA + Acetyl-CoA <=> CoA + 3-Oxo-OPC4-CoA (R07899, EC 2.3.1.16). Catalysed by acetyl-CoA acyltransferase 1: CJI96_0003648.
  Phosphatidylcholine => (9Z,12Z,15Z)-Octadecatrienoic acid. Phosphatidylcholine + H2O <=> 1-Acyl-sn-glycero-3-phosphocholine + (9Z,12Z,15Z)-Octadecatrienoic acid (R07859, EC 3.1.1.4). Catalysed by TAG lipase / steryl ester hydrolase / phospholipase A2 / LPA acyltransferase: CJI96_0002466.
